ecModel_batch_curated (Yeast-Species-GEMs, ec_Komagataella_pastoris_GEM): Inositol phosphate metabolism (part 1 of 2)
Organism: Komagataella pastoris
177 reactions and 18 genes.

1. phosphatidylinositol 4-kinase (1-16:0, 2-16:1), vacuolar membrane (r_2828), EC 2.7.1.67
   1-phosphatidyl-1D-myo-inositol (1-16:0, 2-16:1) + ATP => H+ + ADP + 1-phosphatidyl-1D-myo-inositol 4-phosphate (1-16:0, 2-16:1)  (vacuolar membrane)
   Genes: LSB6 [C4QXJ8_KOMPG]

2. phosphatidylinositol 4-kinase (1-16:1, 2-16:1), vacuolar membrane (r_2829), EC 2.7.1.67
   ATP + 1-phosphatidyl-1D-myo-inositol (1-16:1, 2-16:1) => H+ + ADP + 1-phosphatidyl-1D-myo-inositol 4-phosphate (1-16:1, 2-16:1)  (vacuolar membrane)
   Genes: LSB6 [C4QXJ8_KOMPG]

3. phosphatidylinositol 4-kinase (1-18:0, 2-16:1), vacuolar membrane (r_2830), EC 2.7.1.67
   ATP + 1-phosphatidyl-1D-myo-inositol (1-18:0, 2-16:1) => H+ + ADP + 1-phosphatidyl-1D-myo-inositol 4-phosphate (1-18:0, 2-16:1)  (vacuolar membrane)
   Genes: LSB6 [C4QXJ8_KOMPG]

4. phosphatidylinositol 4-kinase (1-18:1, 2-16:1), vacuolar membrane (r_2831), EC 2.7.1.67
   ATP + 1-phosphatidyl-1D-myo-inositol (1-18:1, 2-16:1) => H+ + ADP + 1-phosphatidyl-1D-myo-inositol 4-phosphate (1-18:1, 2-16:1)  (vacuolar membrane)
   Genes: LSB6 [C4QXJ8_KOMPG]

5. phosphatidylinositol 4-kinase (1-16:0, 2-18:1), vacuolar membrane (r_2832), EC 2.7.1.67
   ATP + 1-phosphatidyl-1D-myo-inositol (1-16:0, 2-18:1) => H+ + ADP + 1-phosphatidyl-1D-myo-inositol 4-phosphate (1-16:0, 2-18:1)  (vacuolar membrane)
   Genes: LSB6 [C4QXJ8_KOMPG]

6. phosphatidylinositol 4-kinase (1-16:1, 2-18:1), vacuolar membrane (r_2833), EC 2.7.1.67
   ATP + 1-phosphatidyl-1D-myo-inositol (1-16:1, 2-18:1) => H+ + ADP + 1-phosphatidyl-1D-myo-inositol 4-phosphate (1-16:1, 2-18:1)  (vacuolar membrane)
   Genes: LSB6 [C4QXJ8_KOMPG]

7. phosphatidylinositol 4-kinase (1-18:0, 2-18:1), vacuolar membrane (r_2834), EC 2.7.1.67
   ATP + 1-phosphatidyl-1D-myo-inositol (1-18:0, 2-18:1) => H+ + ADP + 1-phosphatidyl-1D-myo-inositol 4-phosphate (1-18:0, 2-18:1)  (vacuolar membrane)
   Genes: LSB6 [C4QXJ8_KOMPG]

8. phosphatidylinositol 4-kinase (1-18:1, 2-18:1), vacuolar membrane (r_2835), EC 2.7.1.67
   ATP + 1-phosphatidyl-1D-myo-inositol (1-18:1, 2-18:1) => H+ + ADP + 1-phosphatidyl-1D-myo-inositol 4-phosphate (1-18:1, 2-18:1)  (vacuolar membrane)
   Genes: LSB6 [C4QXJ8_KOMPG]

9. PI 4-P 5-kinase (1-16:0, 2-16:1), nucleus (r_2860), EC 2.7.1.68
   ATP + 1-phosphatidyl-1D-myo-inositol 4-phosphate (1-16:0, 2-16:1) => ADP + H+ + 1-phosphatidyl-1D-myo-inositol 4,5-bisphosphate (1-16:0, 2-16:1)  (nucleus)
   Genes: MSS4 [C4QX60_KOMPG]

10. PI 4,5-P2 phospholipase C (1-16:0, 2-16:1), nucleus (No1) (r_3090No1)
   H2O [nucleus] + 1-phosphatidyl-1D-myo-inositol 4,5-bisphosphate (1-16:0, 2-16:1) [nucleus] + 3.2023e-07 prot_C4R8N7 [cytoplasm] => 1D-myo-inositol 1,4,5-trisphosphate [nucleus] + H+ [nucleus] + diglyceride (1-16:0, 2-16:1) [nucleus]
   Genes: PLC1 [C4R8N7_KOMPG]

11. inositol-1,4,5-triphosphate 6-kinase, nucleus (No1) (r_0574No1)
   1D-myo-inositol 1,4,5-trisphosphate [nucleus] + ATP [nucleus] + H+ [nucleus] + 1.3323e-07 prot_C4QY08 [cytoplasm] => 1D-myo-inositol 1,4,5,6-tetrakisphosphate [nucleus] + ADP [nucleus]
   Genes: ARG82 [C4QY08_KOMPG]

12. inositol-1,4,5,6- tetrakisphosphate 3-kinase, nucleus (No1) (r_0573No1)
   1D-myo-inositol 1,4,5,6-tetrakisphosphate [nucleus] + ATP [nucleus] + H+ [nucleus] + 1.3323e-07 prot_C4QY08 [cytoplasm] => ADP [nucleus] + myo-inositol 1,3,4,5,6-pentakisphosphate [nucleus]
   Genes: ARG82 [C4QY08_KOMPG]

13. inositol-1,3,4,5,6-pentakisphosphate 2-kinase (No1) (r_0571No1)
   ATP [nucleus] + H+ [nucleus] + myo-inositol 1,3,4,5,6-pentakisphosphate [nucleus] + 0.00037844 prot_C4R542 [cytoplasm] => ADP [nucleus] + myo-inositol hexakisphosphate [nucleus]
   Genes: IPK1 [C4R542_KOMPG]

14. inositol-1,4,5-trisphosphate 3-kinase, nucleus (No1) (r_0575No1)
   1D-myo-inositol 1,4,5-trisphosphate [nucleus] + ATP [nucleus] + H+ [nucleus] + 1.3323e-07 prot_C4QY08 [cytoplasm] => 1D-myo-inositol 1,3,4,5-tetrakisphosphate [nucleus] + ADP [nucleus]
   Genes: ARG82 [C4QY08_KOMPG]

15. inositol-1,3,4,5-triphosphate 6-kinase, nucleus (No1) (r_0572No1)
   1D-myo-inositol 1,3,4,5-tetrakisphosphate [nucleus] + ATP [nucleus] + H+ [nucleus] + 1.3323e-07 prot_C4QY08 [cytoplasm] => ADP [nucleus] + myo-inositol 1,3,4,5,6-pentakisphosphate [nucleus]
   Genes: ARG82 [C4QY08_KOMPG]

16. PI 4-P 5-kinase (1-16:1, 2-16:1), nucleus (r_2861), EC 2.7.1.68
   ATP + 1-phosphatidyl-1D-myo-inositol 4-phosphate (1-16:1, 2-16:1) => ADP + H+ + 1-phosphatidyl-1D-myo-inositol 4,5-bisphosphate (1-16:1, 2-16:1)  (nucleus)
   Genes: MSS4 [C4QX60_KOMPG]

17. PI 4,5-P2 phospholipase C (1-16:1, 2-16:1), nucleus (No1) (r_3091No1)
   H2O [nucleus] + 1-phosphatidyl-1D-myo-inositol 4,5-bisphosphate (1-16:1, 2-16:1) [nucleus] + 3.2023e-07 prot_C4R8N7 [cytoplasm] => 1D-myo-inositol 1,4,5-trisphosphate [nucleus] + H+ [nucleus] + diglyceride (1-16:1, 2-16:1) [nucleus]
   Genes: PLC1 [C4R8N7_KOMPG]

18. PI 4-P 5-kinase (1-18:0, 2-16:1), nucleus (r_2862), EC 2.7.1.68
   ATP + 1-phosphatidyl-1D-myo-inositol 4-phosphate (1-18:0, 2-16:1) => ADP + H+ + 1-phosphatidyl-1D-myo-inositol 4,5-bisphosphate (1-18:0, 2-16:1)  (nucleus)
   Genes: MSS4 [C4QX60_KOMPG]

19. PI 4,5-P2 phospholipase C (1-18:0, 2-16:1), nucleus (No1) (r_3092No1)
   H2O [nucleus] + 1-phosphatidyl-1D-myo-inositol 4,5-bisphosphate (1-18:0, 2-16:1) [nucleus] + 3.2023e-07 prot_C4R8N7 [cytoplasm] => 1D-myo-inositol 1,4,5-trisphosphate [nucleus] + H+ [nucleus] + diglyceride (1-18:0, 2-16:1) [nucleus]
   Genes: PLC1 [C4R8N7_KOMPG]

20. PI 4-P 5-kinase (1-18:1, 2-16:1), nucleus (r_2863), EC 2.7.1.68
   ATP + 1-phosphatidyl-1D-myo-inositol 4-phosphate (1-18:1, 2-16:1) => ADP + H+ + 1-phosphatidyl-1D-myo-inositol 4,5-bisphosphate (1-18:1, 2-16:1)  (nucleus)
   Genes: MSS4 [C4QX60_KOMPG]

21. PI 4,5-P2 phospholipase C (1-18:1, 2-16:1), nucleus (No1) (r_3093No1)
   H2O [nucleus] + 1-phosphatidyl-1D-myo-inositol 4,5-bisphosphate (1-18:1, 2-16:1) [nucleus] + 3.2023e-07 prot_C4R8N7 [cytoplasm] => 1D-myo-inositol 1,4,5-trisphosphate [nucleus] + H+ [nucleus] + diglyceride (1-18:1, 2-16:1) [nucleus]
   Genes: PLC1 [C4R8N7_KOMPG]

22. PI 4-P 5-kinase (1-16:0, 2-18:1), nucleus (r_2864), EC 2.7.1.68
   ATP + 1-phosphatidyl-1D-myo-inositol 4-phosphate (1-16:0, 2-18:1) => ADP + H+ + 1-phosphatidyl-1D-myo-inositol 4,5-bisphosphate (1-16:0, 2-18:1)  (nucleus)
   Genes: MSS4 [C4QX60_KOMPG]

23. PI 4,5-P2 phospholipase C (1-16:0, 2-18:1), nucleus (No1) (r_3094No1)
   H2O [nucleus] + 1-phosphatidyl-1D-myo-inositol 4,5-bisphosphate (1-16:0, 2-18:1) [nucleus] + 3.2023e-07 prot_C4R8N7 [cytoplasm] => 1D-myo-inositol 1,4,5-trisphosphate [nucleus] + H+ [nucleus] + diglyceride (1-16:0, 2-18:1) [nucleus]
   Genes: PLC1 [C4R8N7_KOMPG]

24. PI 4-P 5-kinase (1-16:1, 2-18:1), nucleus (r_2865), EC 2.7.1.68
   ATP + 1-phosphatidyl-1D-myo-inositol 4-phosphate (1-16:1, 2-18:1) => ADP + H+ + 1-phosphatidyl-1D-myo-inositol 4,5-bisphosphate (1-16:1, 2-18:1)  (nucleus)
   Genes: MSS4 [C4QX60_KOMPG]

25. PI 4,5-P2 phospholipase C (1-16:1, 2-18:1), nucleus (No1) (r_3095No1)
   H2O [nucleus] + 1-phosphatidyl-1D-myo-inositol 4,5-bisphosphate (1-16:1, 2-18:1) [nucleus] + 3.2023e-07 prot_C4R8N7 [cytoplasm] => 1D-myo-inositol 1,4,5-trisphosphate [nucleus] + H+ [nucleus] + diglyceride (1-16:1, 2-18:1) [nucleus]
   Genes: PLC1 [C4R8N7_KOMPG]

26. PI 4-P 5-kinase (1-18:0, 2-18:1), nucleus (r_2866), EC 2.7.1.68
   ATP + 1-phosphatidyl-1D-myo-inositol 4-phosphate (1-18:0, 2-18:1) => ADP + H+ + 1-phosphatidyl-1D-myo-inositol 4,5-bisphosphate (1-18:0, 2-18:1)  (nucleus)
   Genes: MSS4 [C4QX60_KOMPG]

27. PI 4,5-P2 phospholipase C (1-18:0, 2-18:1), nucleus (No1) (r_3096No1)
   H2O [nucleus] + 1-phosphatidyl-1D-myo-inositol 4,5-bisphosphate (1-18:0, 2-18:1) [nucleus] + 3.2023e-07 prot_C4R8N7 [cytoplasm] => 1D-myo-inositol 1,4,5-trisphosphate [nucleus] + H+ [nucleus] + diglyceride (1-18:0, 2-18:1) [nucleus]
   Genes: PLC1 [C4R8N7_KOMPG]

28. PI 4-P 5-kinase (1-18:1, 2-18:1), nucleus (r_2867), EC 2.7.1.68
   ATP + 1-phosphatidyl-1D-myo-inositol 4-phosphate (1-18:1, 2-18:1) => ADP + H+ + 1-phosphatidyl-1D-myo-inositol 4,5-bisphosphate (1-18:1, 2-18:1)  (nucleus)
   Genes: MSS4 [C4QX60_KOMPG]

29. PI 4,5-P2 phospholipase C (1-18:1, 2-18:1), nucleus (No1) (r_3097No1)
   H2O [nucleus] + 1-phosphatidyl-1D-myo-inositol 4,5-bisphosphate (1-18:1, 2-18:1) [nucleus] + 3.2023e-07 prot_C4R8N7 [cytoplasm] => 1D-myo-inositol 1,4,5-trisphosphate [nucleus] + H+ [nucleus] + diglyceride (1-18:1, 2-18:1) [nucleus]
   Genes: PLC1 [C4R8N7_KOMPG]

30. PI 3-P phosphatase (1-16:0, 2-16:1), ER membrane (r_3128), EC 3.1.3.-
   H2O + 1-phosphatidyl-1D-myo-inositol 3-phosphate (1-16:0, 2-16:1) => phosphate + 1-phosphatidyl-1D-myo-inositol (1-16:0, 2-16:1)  (endoplasmic reticulum membrane)
   Genes: SAC1 [C4QZ02_KOMPG]

31. PI 3-P phosphatase (1-16:1, 2-16:1), ER membrane (r_3129), EC 3.1.3.-
   H2O + 1-phosphatidyl-1D-myo-inositol 3-phosphate (1-16:1, 2-16:1) => phosphate + 1-phosphatidyl-1D-myo-inositol (1-16:1, 2-16:1)  (endoplasmic reticulum membrane)
   Genes: SAC1 [C4QZ02_KOMPG]

32. PI 3-P phosphatase (1-18:0, 2-16:1), ER membrane (r_3130), EC 3.1.3.-
   H2O + 1-phosphatidyl-1D-myo-inositol 3-phosphate (1-18:0, 2-16:1) => phosphate + 1-phosphatidyl-1D-myo-inositol (1-18:0, 2-16:1)  (endoplasmic reticulum membrane)
   Genes: SAC1 [C4QZ02_KOMPG]

33. PI 3-P phosphatase (1-18:1, 2-16:1), ER membrane (r_3131), EC 3.1.3.-
   H2O + 1-phosphatidyl-1D-myo-inositol 3-phosphate (1-18:1, 2-16:1) => phosphate + 1-phosphatidyl-1D-myo-inositol (1-18:1, 2-16:1)  (endoplasmic reticulum membrane)
   Genes: SAC1 [C4QZ02_KOMPG]

34. PI 3-P phosphatase (1-16:0, 2-18:1), ER membrane (r_3132), EC 3.1.3.-
   H2O + 1-phosphatidyl-1D-myo-inositol 3-phosphate (1-16:0, 2-18:1) => phosphate + 1-phosphatidyl-1D-myo-inositol (1-16:0, 2-18:1)  (endoplasmic reticulum membrane)
   Genes: SAC1 [C4QZ02_KOMPG]

35. PI 3-P phosphatase (1-16:1, 2-18:1), ER membrane (r_3133), EC 3.1.3.-
   H2O + 1-phosphatidyl-1D-myo-inositol 3-phosphate (1-16:1, 2-18:1) => phosphate + 1-phosphatidyl-1D-myo-inositol (1-16:1, 2-18:1)  (endoplasmic reticulum membrane)
   Genes: SAC1 [C4QZ02_KOMPG]

36. PI 3-P phosphatase (1-18:0, 2-18:1), ER membrane (r_3134), EC 3.1.3.-
   H2O + 1-phosphatidyl-1D-myo-inositol 3-phosphate (1-18:0, 2-18:1) => phosphate + 1-phosphatidyl-1D-myo-inositol (1-18:0, 2-18:1)  (endoplasmic reticulum membrane)
   Genes: SAC1 [C4QZ02_KOMPG]

37. PI 3-P phosphatase (1-18:1, 2-18:1), ER membrane (r_3135), EC 3.1.3.-
   H2O + 1-phosphatidyl-1D-myo-inositol 3-phosphate (1-18:1, 2-18:1) => phosphate + 1-phosphatidyl-1D-myo-inositol (1-18:1, 2-18:1)  (endoplasmic reticulum membrane)
   Genes: SAC1 [C4QZ02_KOMPG]

38. PI 3-P phosphatase (1-16:0, 2-16:1), Golgi membrane (r_3136), EC 3.1.3.-
   H2O + 1-phosphatidyl-1D-myo-inositol 3-phosphate (1-16:0, 2-16:1) => phosphate + 1-phosphatidyl-1D-myo-inositol (1-16:0, 2-16:1)  (Golgi membrane)
   Genes: SAC1 [C4QZ02_KOMPG]

39. PI 3-P phosphatase (1-16:1, 2-16:1), Golgi membrane (r_3137), EC 3.1.3.-
   H2O + 1-phosphatidyl-1D-myo-inositol 3-phosphate (1-16:1, 2-16:1) => phosphate + 1-phosphatidyl-1D-myo-inositol (1-16:1, 2-16:1)  (Golgi membrane)
   Genes: SAC1 [C4QZ02_KOMPG]

40. PI 3-P phosphatase (1-18:0, 2-16:1), Golgi membrane (r_3138), EC 3.1.3.-
   H2O + 1-phosphatidyl-1D-myo-inositol 3-phosphate (1-18:0, 2-16:1) => phosphate + 1-phosphatidyl-1D-myo-inositol (1-18:0, 2-16:1)  (Golgi membrane)
   Genes: SAC1 [C4QZ02_KOMPG]

41. PI 3-P phosphatase (1-18:1, 2-16:1), Golgi membrane (r_3139), EC 3.1.3.-
   H2O + 1-phosphatidyl-1D-myo-inositol 3-phosphate (1-18:1, 2-16:1) => phosphate + 1-phosphatidyl-1D-myo-inositol (1-18:1, 2-16:1)  (Golgi membrane)
   Genes: SAC1 [C4QZ02_KOMPG]

42. PI 3-P phosphatase (1-16:0, 2-18:1), Golgi membrane (r_3140), EC 3.1.3.-
   H2O + 1-phosphatidyl-1D-myo-inositol 3-phosphate (1-16:0, 2-18:1) => phosphate + 1-phosphatidyl-1D-myo-inositol (1-16:0, 2-18:1)  (Golgi membrane)
   Genes: SAC1 [C4QZ02_KOMPG]

43. PI 3-P phosphatase (1-16:1, 2-18:1), Golgi membrane (r_3141), EC 3.1.3.-
   H2O + 1-phosphatidyl-1D-myo-inositol 3-phosphate (1-16:1, 2-18:1) => phosphate + 1-phosphatidyl-1D-myo-inositol (1-16:1, 2-18:1)  (Golgi membrane)
   Genes: SAC1 [C4QZ02_KOMPG]

44. PI 3-P phosphatase (1-18:0, 2-18:1), Golgi membrane (r_3142), EC 3.1.3.-
   H2O + 1-phosphatidyl-1D-myo-inositol 3-phosphate (1-18:0, 2-18:1) => phosphate + 1-phosphatidyl-1D-myo-inositol (1-18:0, 2-18:1)  (Golgi membrane)
   Genes: SAC1 [C4QZ02_KOMPG]

45. PI 3-P phosphatase (1-18:1, 2-18:1), Golgi membrane (r_3143), EC 3.1.3.-
   H2O + 1-phosphatidyl-1D-myo-inositol 3-phosphate (1-18:1, 2-18:1) => phosphate + 1-phosphatidyl-1D-myo-inositol (1-18:1, 2-18:1)  (Golgi membrane)
   Genes: SAC1 [C4QZ02_KOMPG]

46. PI 4-P phosphatase (1-16:0, 2-16:1), Golgi membrane (r_3168), EC 3.1.3.-
   H2O + 1-phosphatidyl-1D-myo-inositol 4-phosphate (1-16:0, 2-16:1) => phosphate + 1-phosphatidyl-1D-myo-inositol (1-16:0, 2-16:1)  (Golgi membrane)
   Genes: SAC1 [C4QZ02_KOMPG]

47. PI 4-P phosphatase (1-16:1, 2-16:1), Golgi membrane (r_3169), EC 3.1.3.-
   H2O + 1-phosphatidyl-1D-myo-inositol 4-phosphate (1-16:1, 2-16:1) => phosphate + 1-phosphatidyl-1D-myo-inositol (1-16:1, 2-16:1)  (Golgi membrane)
   Genes: SAC1 [C4QZ02_KOMPG]

48. PI 4-P phosphatase (1-18:0, 2-16:1), Golgi membrane (r_3170), EC 3.1.3.-
   H2O + 1-phosphatidyl-1D-myo-inositol 4-phosphate (1-18:0, 2-16:1) => phosphate + 1-phosphatidyl-1D-myo-inositol (1-18:0, 2-16:1)  (Golgi membrane)
   Genes: SAC1 [C4QZ02_KOMPG]

49. PI 4-P phosphatase (1-18:1, 2-16:1), Golgi membrane (r_3171), EC 3.1.3.-
   H2O + 1-phosphatidyl-1D-myo-inositol 4-phosphate (1-18:1, 2-16:1) => phosphate + 1-phosphatidyl-1D-myo-inositol (1-18:1, 2-16:1)  (Golgi membrane)
   Genes: SAC1 [C4QZ02_KOMPG]

50. PI 4-P phosphatase (1-16:0, 2-18:1), Golgi membrane (r_3172), EC 3.1.3.-
   H2O + 1-phosphatidyl-1D-myo-inositol 4-phosphate (1-16:0, 2-18:1) => phosphate + 1-phosphatidyl-1D-myo-inositol (1-16:0, 2-18:1)  (Golgi membrane)
   Genes: SAC1 [C4QZ02_KOMPG]

51. PI 4-P phosphatase (1-16:1, 2-18:1), Golgi membrane (r_3173), EC 3.1.3.-
   H2O + 1-phosphatidyl-1D-myo-inositol 4-phosphate (1-16:1, 2-18:1) => phosphate + 1-phosphatidyl-1D-myo-inositol (1-16:1, 2-18:1)  (Golgi membrane)
   Genes: SAC1 [C4QZ02_KOMPG]

52. PI 4-P phosphatase (1-18:0, 2-18:1), Golgi membrane (r_3174), EC 3.1.3.-
   H2O + 1-phosphatidyl-1D-myo-inositol 4-phosphate (1-18:0, 2-18:1) => phosphate + 1-phosphatidyl-1D-myo-inositol (1-18:0, 2-18:1)  (Golgi membrane)
   Genes: SAC1 [C4QZ02_KOMPG]

53. PI 4-P phosphatase (1-18:1, 2-18:1), Golgi membrane (r_3175), EC 3.1.3.-
   H2O + 1-phosphatidyl-1D-myo-inositol 4-phosphate (1-18:1, 2-18:1) => phosphate + 1-phosphatidyl-1D-myo-inositol (1-18:1, 2-18:1)  (Golgi membrane)
   Genes: SAC1 [C4QZ02_KOMPG]

54. PI 3,5-P2 phosphatase (1-16:0, 2-16:1), cell envelope (r_3176), EC 3.1.3.-, 3.1.3.36
   H2O + 1-phosphatidyl-1D-myo-inositol 3,5-bisphosphate (1-16:0, 2-16:1) => 1-phosphatidyl-1D-myo-inositol 3-phosphate (1-16:0, 2-16:1) + phosphate  (cell envelope)
   Genes: INP52 [C4R0M3_KOMPG] or INP53 [YOR109W]

55. PI 3-P phosphatase (1-16:0, 2-16:1), cell envelope (r_3112), EC 3.1.3.-, 3.1.3.36
   H2O + 1-phosphatidyl-1D-myo-inositol 3-phosphate (1-16:0, 2-16:1) => 1-phosphatidyl-1D-myo-inositol (1-16:0, 2-16:1) + phosphate  (cell envelope)
   Genes: INP52 [C4R0M3_KOMPG] or INP53 [YOR109W]

56. phosphatidylinositol 4-kinase (1-16:0, 2-16:1), cell envelope (r_2820), EC 2.7.1.67
   ATP + 1-phosphatidyl-1D-myo-inositol (1-16:0, 2-16:1) => H+ + ADP + 1-phosphatidyl-1D-myo-inositol 4-phosphate (1-16:0, 2-16:1)  (cell envelope)
   Genes: LSB6 [C4QXJ8_KOMPG] or STT4 [C4QV88_KOMPG]

57. PI 4-P 5-kinase (1-16:0, 2-16:1), cell envelope (r_2868), EC 2.7.1.68
   ATP + 1-phosphatidyl-1D-myo-inositol 4-phosphate (1-16:0, 2-16:1) => H+ + ADP + 1-phosphatidyl-1D-myo-inositol 4,5-bisphosphate (1-16:0, 2-16:1)  (cell envelope)
   Genes: MSS4 [C4QX60_KOMPG]

58. PI 4,5-P2 phosphatase (1-16:0, 2-16:1), cell envelope (r_3192), EC 3.1.3.-, 3.1.3.36
   1-phosphatidyl-1D-myo-inositol 4,5-bisphosphate (1-16:0, 2-16:1) + H2O => 1-phosphatidyl-1D-myo-inositol 4-phosphate (1-16:0, 2-16:1) + phosphate  (cell envelope)
   Genes: INP51 [YIL002C] or INP52 [C4R0M3_KOMPG] or INP53 [YOR109W]

59. PI 4-P phosphatase (1-16:0, 2-16:1), cell envelope (r_3144), EC 3.1.3.-, 3.1.3.36
   1-phosphatidyl-1D-myo-inositol 4-phosphate (1-16:0, 2-16:1) + H2O => 1-phosphatidyl-1D-myo-inositol (1-16:0, 2-16:1) + phosphate  (cell envelope)
   Genes: INP52 [C4R0M3_KOMPG] or INP53 [YOR109W]

60. PI 3,5-P2 phosphatase (1-16:1, 2-16:1), cell envelope (r_3177), EC 3.1.3.-, 3.1.3.36
   H2O + 1-phosphatidyl-1D-myo-inositol 3,5-bisphosphate (1-16:1, 2-16:1) => phosphate + 1-phosphatidyl-1D-myo-inositol 3-phosphate (1-16:1, 2-16:1)  (cell envelope)
   Genes: INP52 [C4R0M3_KOMPG] or INP53 [YOR109W]

61. PI 3-P phosphatase (1-16:1, 2-16:1), cell envelope (r_3113), EC 3.1.3.-, 3.1.3.36
   H2O + 1-phosphatidyl-1D-myo-inositol 3-phosphate (1-16:1, 2-16:1) => 1-phosphatidyl-1D-myo-inositol (1-16:1, 2-16:1) + phosphate  (cell envelope)
   Genes: INP52 [C4R0M3_KOMPG] or INP53 [YOR109W]

62. phosphatidylinositol 4-kinase (1-16:1, 2-16:1), cell envelope (r_2821), EC 2.7.1.67
   ATP + 1-phosphatidyl-1D-myo-inositol (1-16:1, 2-16:1) => H+ + ADP + 1-phosphatidyl-1D-myo-inositol 4-phosphate (1-16:1, 2-16:1)  (cell envelope)
   Genes: LSB6 [C4QXJ8_KOMPG] or STT4 [C4QV88_KOMPG]

63. PI 4-P 5-kinase (1-16:1, 2-16:1), cell envelope (r_2869), EC 2.7.1.68
   ATP + 1-phosphatidyl-1D-myo-inositol 4-phosphate (1-16:1, 2-16:1) => H+ + ADP + 1-phosphatidyl-1D-myo-inositol 4,5-bisphosphate (1-16:1, 2-16:1)  (cell envelope)
   Genes: MSS4 [C4QX60_KOMPG]

64. PI 4,5-P2 phosphatase (1-16:1, 2-16:1), cell envelope (r_3193), EC 3.1.3.-, 3.1.3.36
   1-phosphatidyl-1D-myo-inositol 4,5-bisphosphate (1-16:1, 2-16:1) + H2O => 1-phosphatidyl-1D-myo-inositol 4-phosphate (1-16:1, 2-16:1) + phosphate  (cell envelope)
   Genes: INP51 [YIL002C] or INP52 [C4R0M3_KOMPG] or INP53 [YOR109W]

65. PI 4-P phosphatase (1-16:1, 2-16:1), cell envelope (r_3145), EC 3.1.3.-, 3.1.3.36
   1-phosphatidyl-1D-myo-inositol 4-phosphate (1-16:1, 2-16:1) + H2O => 1-phosphatidyl-1D-myo-inositol (1-16:1, 2-16:1) + phosphate  (cell envelope)
   Genes: INP52 [C4R0M3_KOMPG] or INP53 [YOR109W]

66. PI 3,5-P2 phosphatase (1-18:0, 2-16:1), cell envelope (r_3178), EC 3.1.3.-, 3.1.3.36
   H2O + 1-phosphatidyl-1D-myo-inositol 3,5-bisphosphate (1-18:0, 2-16:1) => phosphate + 1-phosphatidyl-1D-myo-inositol 3-phosphate (1-18:0, 2-16:1)  (cell envelope)
   Genes: INP52 [C4R0M3_KOMPG] or INP53 [YOR109W]

67. PI 3-P phosphatase (1-18:0, 2-16:1), cell envelope (r_3114), EC 3.1.3.-, 3.1.3.36
   H2O + 1-phosphatidyl-1D-myo-inositol 3-phosphate (1-18:0, 2-16:1) => 1-phosphatidyl-1D-myo-inositol (1-18:0, 2-16:1) + phosphate  (cell envelope)
   Genes: INP52 [C4R0M3_KOMPG] or INP53 [YOR109W]

68. phosphatidylinositol 4-kinase (1-18:0, 2-16:1), cell envelope (r_2822), EC 2.7.1.67
   ATP + 1-phosphatidyl-1D-myo-inositol (1-18:0, 2-16:1) => H+ + ADP + 1-phosphatidyl-1D-myo-inositol 4-phosphate (1-18:0, 2-16:1)  (cell envelope)
   Genes: LSB6 [C4QXJ8_KOMPG] or STT4 [C4QV88_KOMPG]

69. PI 4-P 5-kinase (1-18:0, 2-16:1), cell envelope (r_2870), EC 2.7.1.68
   ATP + 1-phosphatidyl-1D-myo-inositol 4-phosphate (1-18:0, 2-16:1) => H+ + ADP + 1-phosphatidyl-1D-myo-inositol 4,5-bisphosphate (1-18:0, 2-16:1)  (cell envelope)
   Genes: MSS4 [C4QX60_KOMPG]

70. PI 4,5-P2 phosphatase (1-18:0, 2-16:1), cell envelope (r_3194), EC 3.1.3.-, 3.1.3.36
   1-phosphatidyl-1D-myo-inositol 4,5-bisphosphate (1-18:0, 2-16:1) + H2O => 1-phosphatidyl-1D-myo-inositol 4-phosphate (1-18:0, 2-16:1) + phosphate  (cell envelope)
   Genes: INP51 [YIL002C] or INP52 [C4R0M3_KOMPG] or INP53 [YOR109W]

71. PI 4-P phosphatase (1-18:0, 2-16:1), cell envelope (r_3146), EC 3.1.3.-, 3.1.3.36
   1-phosphatidyl-1D-myo-inositol 4-phosphate (1-18:0, 2-16:1) + H2O => 1-phosphatidyl-1D-myo-inositol (1-18:0, 2-16:1) + phosphate  (cell envelope)
   Genes: INP52 [C4R0M3_KOMPG] or INP53 [YOR109W]

72. PI 3,5-P2 phosphatase (1-18:1, 2-16:1), cell envelope (r_3179), EC 3.1.3.-, 3.1.3.36
   H2O + 1-phosphatidyl-1D-myo-inositol 3,5-bisphosphate (1-18:1, 2-16:1) => phosphate + 1-phosphatidyl-1D-myo-inositol 3-phosphate (1-18:1, 2-16:1)  (cell envelope)
   Genes: INP52 [C4R0M3_KOMPG] or INP53 [YOR109W]

73. PI 3-P phosphatase (1-18:1, 2-16:1), cell envelope (r_3115), EC 3.1.3.-, 3.1.3.36
   H2O + 1-phosphatidyl-1D-myo-inositol 3-phosphate (1-18:1, 2-16:1) => 1-phosphatidyl-1D-myo-inositol (1-18:1, 2-16:1) + phosphate  (cell envelope)
   Genes: INP52 [C4R0M3_KOMPG] or INP53 [YOR109W]

74. phosphatidylinositol 4-kinase (1-18:1, 2-16:1), cell envelope (r_2823), EC 2.7.1.67
   ATP + 1-phosphatidyl-1D-myo-inositol (1-18:1, 2-16:1) => H+ + ADP + 1-phosphatidyl-1D-myo-inositol 4-phosphate (1-18:1, 2-16:1)  (cell envelope)
   Genes: LSB6 [C4QXJ8_KOMPG] or STT4 [C4QV88_KOMPG]

75. PI 4-P 5-kinase (1-18:1, 2-16:1), cell envelope (r_2871), EC 2.7.1.68
   ATP + 1-phosphatidyl-1D-myo-inositol 4-phosphate (1-18:1, 2-16:1) => H+ + ADP + 1-phosphatidyl-1D-myo-inositol 4,5-bisphosphate (1-18:1, 2-16:1)  (cell envelope)
   Genes: MSS4 [C4QX60_KOMPG]

76. PI 4,5-P2 phosphatase (1-18:1, 2-16:1), cell envelope (r_3195), EC 3.1.3.-, 3.1.3.36
   1-phosphatidyl-1D-myo-inositol 4,5-bisphosphate (1-18:1, 2-16:1) + H2O => 1-phosphatidyl-1D-myo-inositol 4-phosphate (1-18:1, 2-16:1) + phosphate  (cell envelope)
   Genes: INP51 [YIL002C] or INP52 [C4R0M3_KOMPG] or INP53 [YOR109W]

77. PI 4-P phosphatase (1-18:1, 2-16:1), cell envelope (r_3147), EC 3.1.3.-, 3.1.3.36
   1-phosphatidyl-1D-myo-inositol 4-phosphate (1-18:1, 2-16:1) + H2O => 1-phosphatidyl-1D-myo-inositol (1-18:1, 2-16:1) + phosphate  (cell envelope)
   Genes: INP52 [C4R0M3_KOMPG] or INP53 [YOR109W]

78. PI 3,5-P2 phosphatase (1-16:0, 2-18:1), cell envelope (r_3180), EC 3.1.3.-, 3.1.3.36
   H2O + 1-phosphatidyl-1D-myo-inositol 3,5-bisphosphate (1-16:0, 2-18:1) => phosphate + 1-phosphatidyl-1D-myo-inositol 3-phosphate (1-16:0, 2-18:1)  (cell envelope)
   Genes: INP52 [C4R0M3_KOMPG] or INP53 [YOR109W]

79. PI 3-P phosphatase (1-16:0, 2-18:1), cell envelope (r_3116), EC 3.1.3.-, 3.1.3.36
   H2O + 1-phosphatidyl-1D-myo-inositol 3-phosphate (1-16:0, 2-18:1) => 1-phosphatidyl-1D-myo-inositol (1-16:0, 2-18:1) + phosphate  (cell envelope)
   Genes: INP52 [C4R0M3_KOMPG] or INP53 [YOR109W]

80. phosphatidylinositol 4-kinase (1-16:0, 2-18:1), cell envelope (r_2824), EC 2.7.1.67
   ATP + 1-phosphatidyl-1D-myo-inositol (1-16:0, 2-18:1) => H+ + ADP + 1-phosphatidyl-1D-myo-inositol 4-phosphate (1-16:0, 2-18:1)  (cell envelope)
   Genes: LSB6 [C4QXJ8_KOMPG] or STT4 [C4QV88_KOMPG]

81. PI 4-P 5-kinase (1-16:0, 2-18:1), cell envelope (r_2872), EC 2.7.1.68
   ATP + 1-phosphatidyl-1D-myo-inositol 4-phosphate (1-16:0, 2-18:1) => H+ + ADP + 1-phosphatidyl-1D-myo-inositol 4,5-bisphosphate (1-16:0, 2-18:1)  (cell envelope)
   Genes: MSS4 [C4QX60_KOMPG]

82. PI 4,5-P2 phosphatase (1-16:0, 2-18:1), cell envelope (r_3196), EC 3.1.3.-, 3.1.3.36
   1-phosphatidyl-1D-myo-inositol 4,5-bisphosphate (1-16:0, 2-18:1) + H2O => 1-phosphatidyl-1D-myo-inositol 4-phosphate (1-16:0, 2-18:1) + phosphate  (cell envelope)
   Genes: INP51 [YIL002C] or INP52 [C4R0M3_KOMPG] or INP53 [YOR109W]

83. PI 4-P phosphatase (1-16:0, 2-18:1), cell envelope (r_3148), EC 3.1.3.-, 3.1.3.36
   1-phosphatidyl-1D-myo-inositol 4-phosphate (1-16:0, 2-18:1) + H2O => 1-phosphatidyl-1D-myo-inositol (1-16:0, 2-18:1) + phosphate  (cell envelope)
   Genes: INP52 [C4R0M3_KOMPG] or INP53 [YOR109W]

84. PI 3,5-P2 phosphatase (1-16:1, 2-18:1), cell envelope (r_3181), EC 3.1.3.-, 3.1.3.36
   H2O + 1-phosphatidyl-1D-myo-inositol 3,5-bisphosphate (1-16:1, 2-18:1) => phosphate + 1-phosphatidyl-1D-myo-inositol 3-phosphate (1-16:1, 2-18:1)  (cell envelope)
   Genes: INP52 [C4R0M3_KOMPG] or INP53 [YOR109W]

85. PI 3-P phosphatase (1-16:1, 2-18:1), cell envelope (r_3117), EC 3.1.3.-, 3.1.3.36
   H2O + 1-phosphatidyl-1D-myo-inositol 3-phosphate (1-16:1, 2-18:1) => 1-phosphatidyl-1D-myo-inositol (1-16:1, 2-18:1) + phosphate  (cell envelope)
   Genes: INP52 [C4R0M3_KOMPG] or INP53 [YOR109W]

86. phosphatidylinositol 4-kinase (1-16:1, 2-18:1), cell envelope (r_2825), EC 2.7.1.67
   ATP + 1-phosphatidyl-1D-myo-inositol (1-16:1, 2-18:1) => H+ + ADP + 1-phosphatidyl-1D-myo-inositol 4-phosphate (1-16:1, 2-18:1)  (cell envelope)
   Genes: LSB6 [C4QXJ8_KOMPG] or STT4 [C4QV88_KOMPG]

87. PI 4-P 5-kinase (1-16:1, 2-18:1), cell envelope (r_2873), EC 2.7.1.68
   ATP + 1-phosphatidyl-1D-myo-inositol 4-phosphate (1-16:1, 2-18:1) => H+ + ADP + 1-phosphatidyl-1D-myo-inositol 4,5-bisphosphate (1-16:1, 2-18:1)  (cell envelope)
   Genes: MSS4 [C4QX60_KOMPG]

88. PI 4,5-P2 phosphatase (1-16:1, 2-18:1), cell envelope (r_3197), EC 3.1.3.-, 3.1.3.36
   1-phosphatidyl-1D-myo-inositol 4,5-bisphosphate (1-16:1, 2-18:1) + H2O => 1-phosphatidyl-1D-myo-inositol 4-phosphate (1-16:1, 2-18:1) + phosphate  (cell envelope)
   Genes: INP51 [YIL002C] or INP52 [C4R0M3_KOMPG] or INP53 [YOR109W]

89. PI 4-P phosphatase (1-16:1, 2-18:1), cell envelope (r_3149), EC 3.1.3.-, 3.1.3.36
   1-phosphatidyl-1D-myo-inositol 4-phosphate (1-16:1, 2-18:1) + H2O => 1-phosphatidyl-1D-myo-inositol (1-16:1, 2-18:1) + phosphate  (cell envelope)
   Genes: INP52 [C4R0M3_KOMPG] or INP53 [YOR109W]

90. PI 3,5-P2 phosphatase (1-18:0, 2-18:1), cell envelope (r_3182), EC 3.1.3.-, 3.1.3.36
   H2O + 1-phosphatidyl-1D-myo-inositol 3,5-bisphosphate (1-18:0, 2-18:1) => phosphate + 1-phosphatidyl-1D-myo-inositol 3-phosphate (1-18:0, 2-18:1)  (cell envelope)
   Genes: INP52 [C4R0M3_KOMPG] or INP53 [YOR109W]

91. PI 3-P phosphatase (1-18:0, 2-18:1), cell envelope (r_3118), EC 3.1.3.-, 3.1.3.36
   H2O + 1-phosphatidyl-1D-myo-inositol 3-phosphate (1-18:0, 2-18:1) => 1-phosphatidyl-1D-myo-inositol (1-18:0, 2-18:1) + phosphate  (cell envelope)
   Genes: INP52 [C4R0M3_KOMPG] or INP53 [YOR109W]

92. phosphatidylinositol 4-kinase (1-18:0, 2-18:1), cell envelope (r_2826), EC 2.7.1.67
   ATP + 1-phosphatidyl-1D-myo-inositol (1-18:0, 2-18:1) => H+ + ADP + 1-phosphatidyl-1D-myo-inositol 4-phosphate (1-18:0, 2-18:1)  (cell envelope)
   Genes: LSB6 [C4QXJ8_KOMPG] or STT4 [C4QV88_KOMPG]